Cytoskeleton organisation > microfilament network > actin polymerisation > Arp2/3 actin polymerization initiation complex > component ArpC2
Trochodendron aralioides, MapMan bin assignment (PLAZA 5.0)

Identifier: 20.2.2.1.4
Parent bin: Cytoskeleton organisation > microfilament network > actin polymerisation > Arp2/3 actin polymerization initiation complex

Genes assigned to this bin (2):
- TAR362G0649
- TAR627G0266
